Clusters of the STRING functional association network
Organism: Paraburkholderia tropica

Mixed, incl. Protein of unknown function DUF2950, and Protein of unknown function DUF3300: SEI82936.1, SEI82965.1, SEI82998.1, SEI83039.1, SEI83067.1, SEK13953.1
Mixed, incl. Paraquat-inducible protein A, and Mce/MlaD: SEJ06146.1, SEJ06170.1, SEJ06187.1, SEJ06211.1, SEJ35195.1, SEJ35222.1, SEJ35260.1, SEJ67532.1, SEJ67547.1, SEJ67564.1, SEJ69328.1, SEJ69346.1, SEJ69366.1, SEK04274.1, SEK09724.1, SEK11357.1, SEK14871.1
Mixed, incl. Paraquat-inducible protein A, and ABC-type transport auxiliary lipoprotein component: SEJ06146.1, SEJ06170.1, SEJ06187.1, SEJ06211.1, SEJ35195.1, SEJ35222.1, SEJ35260.1, SEJ67532.1, SEJ67547.1, SEJ67564.1, SEK11357.1, SEK14871.1
Paraquat-inducible protein A, and ABC-type transport auxiliary lipoprotein component: SEJ06146.1, SEJ06170.1, SEJ06187.1, SEJ06211.1, SEJ67532.1, SEJ67547.1, SEJ67564.1
Mixed, incl. Phosphoesterase, and Phospholipase D-like domain: SEI80294.1, SEJ16866.1, SEJ18652.1, SEJ35796.1, SEJ36351.1, SEJ38083.1, SEJ33062.1, SEJ52180.1, SEJ59349.1, SEJ60675.1, SEJ60687.1, SEJ58174.1, SEJ58191.1, SEJ75931.1, SEJ80078.1, SEJ80095.1, clsA, SEJ88830.1, SEJ95356.1, SEK01910.1, SEK02362.1, SEK01671.1, SEK05137.1, SEK06796.1, SEK05958.1, SEK05963.1, SEK06339.1, SEK09112.1, SEK09116.1, clsB, SEK12067.1, SEK12536.1, SEK12539.1, SEK12541.1, SEK14261.1, SEK14263.1, SEK14571.1, SEK14704.1, SEK14705.1, SEK15455.1
Mixed, incl. Phosphoesterase, and Phospholipase D-like domain: SEI80294.1, SEJ16866.1, SEJ18652.1, SEJ35796.1, SEJ36351.1, SEJ38083.1, SEJ33062.1, SEJ58174.1, SEJ58191.1, SEJ75931.1, SEJ80078.1, SEJ80095.1, clsA, SEJ95356.1, SEK01910.1, SEK02362.1, SEK05137.1, SEK06796.1, SEK05958.1, SEK05963.1, SEK06339.1, SEK09112.1, SEK09116.1, clsB, SEK12536.1, SEK12539.1, SEK12541.1, SEK14571.1, SEK14704.1, SEK14705.1, SEK15455.1
Phosphoesterase, and Phospholipase D-like domain: SEJ16866.1, SEJ18652.1, SEJ35796.1, SEJ38083.1, SEJ58174.1, SEJ58191.1, SEJ75931.1, clsA, SEK05137.1, SEK06796.1, SEK06339.1, SEK09112.1, SEK09116.1, clsB, SEK14571.1, SEK14704.1, SEK14705.1
Phosphoesterase, and Phospholipase D-like domain: SEJ16866.1, SEJ18652.1, SEJ35796.1, SEJ38083.1, SEJ58174.1, SEJ75931.1, clsA, SEK05137.1, SEK06796.1, SEK09116.1, clsB, SEK14571.1
Phospholipase D-like domain, and Phosphoesterase: SEJ18652.1, clsA, SEK05137.1, clsB, SEK14571.1
Succinate semialdehyde dehydrogenase, and Aminotransferase class-III: gabD, SEI91122.1, SEJ35837.1, SEJ61529.1, SEK15469.1
Acid phosphatase, AcpA, and Di-haem cytochrome c peroxidase: SEJ58191.1, SEK06339.1, SEK09112.1, SEK14704.1, SEK14705.1
Mixed, incl. High-affinity nickel-transport protein, and Protein of unknown function DUF347: SEI80294.1, SEJ36351.1, SEJ33062.1, SEJ80078.1, SEJ80095.1, SEJ95356.1, SEK01910.1, SEK02362.1, SEK05958.1, SEK05963.1, SEK15455.1
Protein of unknown function DUF347, and High-affinity nickel-transport protein: SEJ33062.1, SEK01910.1, SEK05958.1, SEK05963.1, SEK15455.1
Sugar (and other) transporter, and Suppression of phagosomal maturation: SEJ52180.1, SEJ59349.1, SEJ88830.1, SEK01671.1, SEK12067.1
Glycerolipid metabolic process, and Phospholipid metabolism: SEJ04224.1, plsY, SEJ10685.1, gpsA, SEJ74920.1, plsX, SEJ74403.1, SEJ90566.1, SEJ96106.1, psd, SEJ96214.1, SEK04803.1, SEK04811.1, SEK04819.1, SEK08912.1, SEK11552.1, SEK12692.1, SEK12695.1, SEK12696.1, SEK12701.1, SEK12703.1, SEK12706.1, SEK14006.1, SEK14902.1, SEK15402.1
Glycerolipid metabolic process, and CDP-alcohol phosphatidyltransferase: SEJ04224.1, plsY, SEJ10685.1, gpsA, SEJ74920.1, plsX, SEJ74403.1, SEJ96106.1, psd, SEJ96214.1, SEK04803.1, SEK04811.1, SEK04819.1, SEK11552.1, SEK12696.1, SEK12701.1, SEK12703.1, SEK12706.1, SEK14006.1, SEK15402.1
Glycerolipid metabolic process, and CDP-alcohol phosphatidyltransferase: SEJ04224.1, SEJ74920.1, psd, SEJ96214.1, SEK04803.1, SEK04811.1, SEK04819.1, SEK12696.1, SEK12701.1, SEK12703.1, SEK12706.1, SEK14006.1, SEK15402.1
Mixed, incl. CDP-alcohol phosphatidyltransferase, and Zymogen: SEJ04224.1, SEJ74920.1, psd, SEJ96214.1, SEK04803.1, SEK04811.1, SEK04819.1
Phospholipid metabolism: plsY, gpsA, plsX, SEJ96106.1, SEK11552.1
Mixed, incl. HPP family, and Chloride channel, core: SEJ61606.1, SEJ61756.1, SEJ61778.1, SEJ61800.1, SEJ61820.1
Mixed, incl. Metal ion transmembrane transporter activity, and P-type ATPase, subfamily IB: SEI83364.1, SEI80141.1, SEI91194.1, SEI91317.1, SEI91329.1, SEI91393.1, SEI91417.1, mntH, SEI92752.1, SEI92786.1, SEI92822.1, SEI92924.1, SEI92986.1, ppnP, hprK, SEJ08582.1, SEJ18793.1, SEJ18820.1, SEJ53300.1, SEJ46592.1, SEJ69431.1, SEJ69450.1, SEJ69472.1, SEJ69495.1, SEJ77220.1, SEJ77239.1, SEJ78094.1, SEJ78113.1, SEJ79231.1, acpS, SEJ82771.1, corA, fur-3, SEJ88787.1, SEJ94332.1, lgt, SEJ97936.1, SEJ97955.1, SEJ99937.1, SEJ98671.1, SEK04156.1, SEK04165.1, SEK04657.1, SEK07942.1, mntH-3, SEK09285.1, SEK09289.1, SEK09010.1, SEK10104.1, SEK10807.1, SEK11285.1, SEK11289.1, SEK11292.1, SEK13581.1, SEK14154.1, SEK14885.1
Mixed, incl. Metal ion transmembrane transporter activity, and P-type ATPase, subfamily IB: SEI83364.1, SEI80141.1, mntH, SEI92752.1, SEI92786.1, SEI92822.1, SEI92924.1, SEI92986.1, hprK, SEJ18793.1, SEJ18820.1, SEJ53300.1, SEJ46592.1, SEJ69431.1, SEJ69450.1, SEJ69472.1, SEJ69495.1, SEJ77220.1, SEJ77239.1, acpS, SEJ82771.1, corA, fur-3, SEJ88787.1, SEJ94332.1, lgt, SEJ97936.1, SEJ97955.1, SEJ99937.1, SEK04156.1, SEK04165.1, SEK07942.1, mntH-3, SEK09285.1, SEK09289.1, SEK09010.1, SEK10104.1, SEK10807.1, SEK11285.1, SEK11289.1, SEK11292.1, SEK13581.1, SEK14154.1, SEK14885.1
Mixed, incl. ATPase-coupled cation transmembrane transporter activity, and NRAMP family: SEI83364.1, SEI80141.1, mntH, SEI92752.1, SEI92786.1, SEI92822.1, SEI92924.1, SEI92986.1, hprK, SEJ18793.1, SEJ18820.1, SEJ46592.1, SEJ69431.1, SEJ69450.1, SEJ69472.1, SEJ69495.1, SEJ77220.1, SEJ77239.1, fur-3, SEJ94332.1, lgt, SEJ99937.1, SEK04156.1, SEK04165.1, SEK07942.1, mntH-3, SEK09285.1, SEK09289.1, SEK10104.1, SEK10807.1, SEK11285.1, SEK11289.1, SEK11292.1, SEK14154.1
Mixed, incl. P-type ATPase, subfamily IB, and NRAMP family: SEI83364.1, SEI80141.1, mntH, SEJ18793.1, SEJ18820.1, SEJ77220.1, SEJ77239.1, fur-3, SEJ94332.1, SEJ99937.1, SEK04156.1, SEK04165.1, SEK07942.1, mntH-3, SEK09285.1, SEK09289.1, SEK10104.1, SEK10807.1, SEK11285.1, SEK11289.1, SEK11292.1, SEK14154.1
Mixed, incl. P-type ATPase, subfamily IB, and MerR-type HTH domain: SEI80141.1, SEJ18793.1, SEJ18820.1, SEJ77220.1, SEJ77239.1, SEJ94332.1, SEJ99937.1, SEK04156.1, SEK04165.1, SEK07942.1, SEK09285.1, SEK09289.1, SEK10104.1
P-type ATPase, subfamily IB, and Response to mercury ion: SEI80141.1, SEJ94332.1, SEK04156.1, SEK04165.1, SEK07942.1, SEK09289.1
Mixed, incl. Peptidase C26, and Ammonia ligase activity: SEI87765.1, SEI87790.1, SEI87965.1, SEI87994.1, SEI88032.1, SEI88102.1, SEJ77363.1, SEK11877.1, SEK11885.1, SEK12759.1
Mixed, incl. Zinc ion transport, and Ferric-uptake regulator, C-terminal domain: SEI83364.1, SEK10807.1, SEK11285.1, SEK11289.1, SEK11292.1
Mixed, incl. Lipoprotein metabolic process, and Transcriptional repressor, C-terminal: SEI92752.1, SEI92786.1, SEI92822.1, hprK, SEJ46592.1, lgt
Mixed, incl. Peptidase C26, and Glutamine synthetase, glycine-rich site: SEI87765.1, SEI87790.1, SEI87965.1, SEI87994.1, SEI88032.1
CorA, cytoplasmic domain, and EF-G domain III/V-like: SEJ82771.1, corA, SEJ97936.1, SEJ97955.1, SEK14885.1
Mostly uncharacterized, incl. Single-stranded RNA binding, and Metallocarboxypeptidase activity: SEI91194.1, SEI91317.1, SEI91329.1, SEI91393.1, SEI91417.1, ppnP, SEJ08582.1, SEJ78094.1, SEJ78113.1, SEJ79231.1, SEJ98671.1, SEK04657.1
Mixed, incl. Metallocarboxypeptidase activity, and Cation efflux protein, cytoplasmic domain superfamily: SEI91194.1, SEI91317.1, SEI91329.1, SEI91393.1, SEI91417.1, SEJ08582.1
Mixed, incl. Phosphate ion transport, and Organic phosphonate metabolic process: SEI90511.1, SEI90538.1, phnK, SEI90607.1, SEI90640.1, SEI90672.1, SEI90701.1, SEI90735.1, SEI90769.1, phnN, SEI91224.1, SEI91256.1, SEI91284.1, glnE, SEJ00661.1, SEJ00675.1, SEJ01054.1, SEJ19382.1, SEJ19411.1, SEJ41694.1, SEJ41717.1, SEJ51562.1, SEJ67704.1, SEJ74414.1, ppk, SEJ74471.1, pstB, pstA, pstC, SEJ74528.1, SEJ78303.1, SEJ85256.1, SEJ85268.1, SEJ89912.1, SEJ89953.1, SEJ89966.1, SEJ89980.1, SEJ90006.1, SEJ90079.1, glnD, ppa, SEJ94628.1, SEJ98207.1, pqqB, pqqC, pqqD, pqqE, SEK02181.1, SEK08813.1, SEK11323.1, SEK11327.1, SEK13853.1, SEK14878.1, SEK14879.1, SEK15118.1
Mixed, incl. Phosphate ion transport, and Polyphosphate kinase activity: glnE, SEJ00661.1, SEJ00675.1, SEJ01054.1, SEJ19382.1, SEJ19411.1, SEJ41694.1, SEJ41717.1, SEJ51562.1, SEJ67704.1, SEJ74414.1, ppk, SEJ74471.1, pstB, pstA, pstC, SEJ74528.1, SEJ78303.1, SEJ85256.1, SEJ85268.1, glnD, ppa, SEJ94628.1, SEJ98207.1, SEK08813.1, SEK13853.1, SEK14878.1, SEK14879.1, SEK15118.1
Phosphate ion transport, and Polyphosphate kinase activity: SEJ19382.1, SEJ19411.1, SEJ41694.1, SEJ41717.1, SEJ51562.1, SEJ67704.1, SEJ74414.1, ppk, SEJ74471.1, pstB, pstA, pstC, SEJ74528.1, SEJ85256.1, SEJ85268.1, ppa, SEJ98207.1, SEK13853.1, SEK14878.1, SEK14879.1
Polyphosphate kinase activity, and Phosphate transport: SEJ41694.1, SEJ41717.1, SEJ51562.1, SEJ67704.1, SEJ74414.1, ppk, SEJ74471.1, pstB, pstA, pstC, SEJ74528.1, ppa, SEK13853.1, SEK14878.1
Polyphosphate kinase activity, and ATPase, nucleotide binding domain: SEJ51562.1, SEJ67704.1, SEJ74414.1, ppk, ppa, SEK14878.1
Phosphate transport: SEJ74471.1, pstB, pstA, pstC, SEJ74528.1
Phosphate transporter, and Protein of unknown function DUF47: SEJ19382.1, SEJ19411.1, SEJ85256.1, SEJ85268.1, SEJ98207.1, SEK14879.1
